Crlf1
Organism: Mus musculus (translated from human by orthology)
Evidence: text mining, prediction, high-throughput screens or automatic expansion of pathway diagrams; not curated as such by hand
Identifier: Q9JM58
Protein name: Cytokine receptor-like factor 1

Text-mined or predicted regulation:
Transcription factors without a cited paper, each regulates transcription of Crlf1: Ctcf, Egr1, Fos, Foxp1, Hnf4a, Tfap2c [PAZAR, DoRothEA confidence D]; E2f6, Ep300, Max, Myc, Nfya, Nfyb, Sp2, Usf1 [ENCODE-distal]; Prdm14, Zbtb7a [ReMap, DoRothEA confidence D]; Suz12 [ENCODE-proximal]